gallate degradation III (anaerobic) in Cladosiphon okamuranus
Subsystem of cokagem C.okamuranus carotenoid curated, a genome-scale metabolic model of Cladosiphon okamuranus. It holds 3 reactions and 14 genes.

- acetyl-CoA + phosphate <=> CoA + acetyl phosphate in the cytosol. phosphate acetyltransferase, encoded by (g5940.t1) or (g5940.t2) or (g9593.t1).
- (S)-3-hydroxybutanoyl-CoA <=> H2O + crotonyl-CoA in the cytosol. (S)-3-hydroxybutanoyl-CoA dehydrogenase, encoded by (g10495.t1) or (g10495.t2) or (g3370.t1) or (g13924.t1) or (g13924.t2) or (g15746.t1) or (g14423.t1) or (g3371.t1).
- crotonyl-CoA + a reduced electron-transfer flavoprotein => H+ + an oxidized electron-transfer flavoprotein + butanoyl-CoA in the cytosol. butanoyl-CoA dehydrogenase, encoded by (g18806.t1) or (g18806.t3) or (g18806.t2).